Organism: Drosophila melanogaster

Inferred computationally, by protein orthology, from the curated human pathway; names of forms and residue numbers follow that pathway's proteins.

Steps (the source gives no order; links and order are inferred where one step's product is used by another):

1. VKORC1 inhibitors binds VKORC1 dimer
Inputs: VKORC1 inhibitors [cytosol] + VKORC1 dimer [endoplasmic reticulum membrane]
Outputs: VKORC1 inhibitors:VKORC1 dimer [endoplasmic reticulum membrane]
Where:
  VKORC1 inhibitors = any of dicumarol, phenindione, phenprocoumon, warfarin, acenocoumarol
  dicumarol = dicumarol [Guide to Pharmacology:6808]
  phenindione = phenindione [Guide to Pharmacology:6838]
  phenprocoumon = phenprocoumon [Guide to Pharmacology:6839]
  warfarin = warfarin [Guide to Pharmacology:6853]
  acenocoumarol = acenocoumarol [Guide to Pharmacology:9015]
  VKORC1 dimer = complex of 2 Vkor
  VKORC1 inhibitors:VKORC1 dimer = complex of VKORC1 inhibitors, VKORC1 dimer
Evidence (PubMed): 646989, 12060134, 27941861, 27918545, 4091996, 25639072, 24455237, 15743920, 23919835, 3370190, 22315269
Leads to: step 2

2. MK4 epoxide => MK4
Inputs: 2 H+ + MK4 epoxide
Outputs: MK4
Compartment: endoplasmic reticulum lumen
Catalysed by: VKORC1 dimer [endoplasmic reticulum membrane], vitamin-K-epoxide reductase (warfarin-sensitive) activity (EC 1.17.4.4)
Inhibitors (-): VKORC1 inhibitors:VKORC1 dimer [endoplasmic reticulum membrane]
Where:
  MK4 epoxide = 2,3-epoxymenatetrenone
  MK4 = menaquinone-4
Evidence (PubMed): 14765176, 3932474, 14765194, 14765195

3. UBIA1D prenylates menadione to form MK4 (vitamin K hydroquinone)
Inputs: GGPP + menadione
Outputs: PPi + MK4
Compartment: endoplasmic reticulum lumen
Catalysed by: heix [endoplasmic reticulum membrane], prenyltransferase activity (EC 2.5.1)
Where:
  GGPP = geranylgeranyl diphosphate(3-)
Evidence (PubMed): 25742604, 20953171, 25874989, 24085302

Participating genes (2): Vkor, heix

Pathway: Metabolism of vitamin K
Reactome R-DME-6806664; GO: vitamin K metabolic process (GO:0042373)

Parent pathway: Metabolism of fat-soluble vitamins

Evidence (PubMed): 23928358, 22516726, 25753038, 24532791, 24489112, 24085302, 9845520